Carbohydrate metabolism > nucleotide sugar biosynthesis > UDP-L-rhamnose synthesis > UDP-L-rhamnose synthase
Arabidopsis thaliana, MapMan bin assignment (Mercator4 X4, Ensembl Plants 39)

Identifier: 3.8.6.1
Parent bin: Carbohydrate metabolism > nucleotide sugar biosynthesis > UDP-L-rhamnose synthesis

Genes assigned to this bin (2):
- MUM4 (NAD-dependent epimerase/dehydratase family protein)
- RHM3 (rhamnose biosynthesis 3)
